2650158.4 (emmamglass/ProbioticsAndWomensHealth): One carbon pool by folate
Organism: Bacteroides luhongzhouii
17 reactions and 13 genes.
The model file names no subsystems; reactions are grouped by the subsystem or pathway that their identifiers have in BiGG, VMH, KEGG or MetaCyc, so a group may be only a fragment of its pathway.
Identifiers like bxy:BXY_18190 are KEGG genes, often of other species, which seem to stand in for this genome's matching genes.

reaction | equation | compartment | EC | gene rule | PMID
rxn02283_c: 5-Formyltetrahydrofolate:L-glutamate N-formiminotransferase | 5-Formyltetrahydrofolate + L-Glutamate → N-Formyl-L-glutamate + H+ + Tetrahydrofolate | cytosol | 2.1.2.5 | bxy:BXY_18190 or muc:MuYL_1012 | -
rxn30128_c: 10-Formyltetrahydrofolate:L-methionyl-tRNA N-formyltransferase | L-Methionyl-tRNA + 10-Formyltetrahydrofolate ⇌ N-Formylmethionyl-tRNA + H+ + Tetrahydrofolate | cytosol | 2.1.2.9 | bxy:BXY_30650 or exm:U719_10860 | -
rxn35343_c: N2-Formyl-N1-(5-phospho-D-ribosyl)glycinamide formyltransferase | 2 H+ + Tetrahydrofolate + N-Formyl-GAR ⇌ H2O + 5-10-Methenyltetrahydrofolate + GAR | cytosol | 2.1.2.2 | boa:Bovatus_03492 or bxy:BXY_02630 | -
rxn35246_c: Methenyltetrahydrofolate Cyclohydrolase | H+ + 10-Formyltetrahydrofolate ⇌ 5-10-Methenyltetrahydrofolate + H2O | cytosol | 3.5.4.9 | bcae:A4V03_12085 | -
rxn32777_c: Methylenetetrahydrofolate Dehydrogenase (Nadp+) | NADPH + 5-10-Methenyltetrahydrofolate ⇌ NADP + 5-10-Methylenetetrahydrofolate | cytosol | 1.5.1.5 | bcae:A4V03_12085 | -
rxn35346_c: 5-Methyltetrahydrofolate:Nad+ Oxidoreductase | NADH + H+ + 5-10-Methylenetetrahydrofolate ⇌ NAD + 5-Methyltetrahydrofolate | cytosol | 1.5.1.20 | boa:Bovatus_03947 | -
rxn31870_c: 5,10-methylenetetrahydrofolate reductase (FADH)-(NADP) | NADPH + H+ + 5-10-Methylenetetrahydrofolate ⇌ NADP + 5-Methyltetrahydrofolate | cytosol | 1.5.1.20 | boa:Bovatus_03947 | -
rxn01654_c: 5-Formiminotetrahydrofolate ammonia-lyase (cyclizing) | 2 H+ + 5-Formiminotetrahydrofolate ⇌ NH3 + 5-10-Methenyltetrahydrofolate | cytosol | 4.3.1.4 | muc:MuYL_1012 | -
rxn31923_c: Formate--Tetrahydrofolate Ligase | ATP + Formate + Tetrahydrofolate ⇌ ADP + Phosphate + 10-Formyltetrahydrofolate | cytosol | 6.3.4.3 | bxy:BXY_02880 | -
rxn12649_c: 5,6,7,8-Tetrahydrofolate:Nadp+ Oxidoreductase | Folate + 2 NADPH + 2 H+ ⇌ 2 NADP + Tetrahydrofolate | cytosol | 1.5.1.3 | bxy:BXY_12560 | -
rxn30104_c: 5,6,7,8-tetrahydrofolate:NADP+ oxidoreductase | NADP + Tetrahydrofolate ⇌ NADPH + H+ + Dihydrofolate | cytosol | 1.5.1.3 | bxy:BXY_12560 | -
rxn01601_c: Dihydrofolate:NAD+ oxidoreductase | NAD + Dihydrofolate ⇌ NADH + H+ + Folate | cytosol | 1.5.1.3 | bxy:BXY_12560 | -
rxn14120_c: 5,6,7,8-Tetrahydrofolate:NAD+ oxidoreductase | 2 NAD + Tetrahydrofolate ⇌ 2 NADH + 2 H+ + Folate | cytosol | 1.5.1.3 | bxy:BXY_12560 | -
rxn01602_c: Dihydrofolate:NADP+ oxidoreductase | NADP + Dihydrofolate ⇌ NADPH + H+ + Folate | cytosol | 1.5.1.3 | bxy:BXY_12560 | -
rxn32434_c: 5,6,7,8-Tetrahydrofolate:NAD+ oxidoreductase | NADH + H+ + Dihydrofolate ⇌ NAD + Tetrahydrofolate | cytosol | 1.5.1.3 | bxy:BXY_12560 | -
rxn24149_c: RXN-6321 | H+ + 5-Formyltetrahydrofolate → H2O + 5-10-Methenyltetrahydrofolate | cytosol | 2.1.2.10 | bcae:A4V03_04360 | -
rxn32228_c: 5-Formyltetrahydrofolate Cyclo-Ligase | ATP + 5-Formyltetrahydrofolate → ADP + Phosphate + 5-10-Methenyltetrahydrofolate | cytosol | 6.3.3.2 | bxy:BXY_33420 or lpil:LIP_0154 | -